Organism: Mus musculus (translated from human by orthology)
Evidence: text mining, prediction, high-throughput screens or automatic expansion of pathway diagrams; not curated as such by hand

Text-mined or predicted regulation:
1. Crx (Cone-rod homeobox protein) induces transcription of [this gene product] [ExTRI; PMID 24664678]
2. Transcription factors without a cited paper, each regulates transcription of [this gene product]: Eomes, Mbd2, Spib [ReMap, DoRothEA confidence D]; Gata2, Gata3 [PAZAR, DoRothEA confidence D]

Target: Kcnv2
Identifier: Q8CFS6
Protein name: Potassium voltage-gated channel subfamily V member 2